EMBL GEMs Corynebacterium humireducens NBRC 106098 DSM 45392: Cofactor and Prosthetic Group Biosynthesis
Organism: Corynebacterium humireducens NBRC 106098 DSM 45392
108 reactions and 95 genes.
The model file names no subsystems; reactions are grouped by the subsystem or pathway that their identifiers have in BiGG, VMH, KEGG or MetaCyc, so a group may be only a fragment of its pathway.

1. 4-aminobenzoate synthase (ADCL), EC 4.1.3.38
   4-amino-4-deoxychorismate => 4-Aminobenzoate + H+ + Pyruvate  (cytosol)
   Genes: WP_040086698.1 or WP_040087432.1

2. Dihydropteroate synthase (DHPS2), EC 2.5.1.15
   4-Aminobenzoate + 6-hydroxymethyl-dihydropterin pyrophosphate => Dihydropteroate + Diphosphate  (cytosol)
   Genes: WP_040085519.1 or WP_040086788.1

3. Dihydrofolate synthase (DHFS), EC 6.3.2.17
   ATP + Dihydropteroate + L-Glutamate => ADP + 7,8-Dihydrofolate + H+ + Phosphate  (cytosol)
   Genes: WP_082028511.1

4. Dihydrofolate reductase (DHFR), EC 1.5.1.3
   7,8-Dihydrofolate + H+ + Nicotinamide adenine dinucleotide phosphate - reduced <=> Nicotinamide adenine dinucleotide phosphate + 5,6,7,8-Tetrahydrofolate  (cytosol)
   Genes: WP_082028484.1

5. 1-deoxy-D-xylulose 5-phosphate synthase (DXPS), EC 2.2.1.7
   Glyceraldehyde 3-phosphate + H+ + Pyruvate => CO2 + 1-deoxy-D-xylulose 5-phosphate  (cytosol)
   Genes: WP_040085987.1

6. 1-deoxy-D-xylulose reductoisomerase (DXPRIi), EC 1.1.1.267
   1-deoxy-D-xylulose 5-phosphate + H+ + Nicotinamide adenine dinucleotide phosphate - reduced => 2-C-methyl-D-erythritol 4-phosphate + Nicotinamide adenine dinucleotide phosphate  (cytosol)
   Genes: WP_082028413.1

7. 2-C-methyl-D-erythritol 4-phosphate cytidylyltransferase (MEPCT), EC 2.7.7.60
   2-C-methyl-D-erythritol 4-phosphate + CTP + H+ => 4-(cytidine 5'-diphospho)-2-C-methyl-D-erythritol + Diphosphate  (cytosol)
   Genes: WP_040086751.1

8. 4-(cytidine 5'-diphospho)-2-C-methyl-D-erythritol kinase (CDPMEK), EC 2.7.1.148
   4-(cytidine 5'-diphospho)-2-C-methyl-D-erythritol + ATP => 2-phospho-4-(cytidine 5'-diphospho)-2-C-methyl-D-erythritol + ADP + H+  (cytosol)
   Genes: WP_082028362.1

9. 2-C-methyl-D-erythritol 2,4-cyclodiphosphate synthase (MECDPS), EC 4.6.1.12
   2-phospho-4-(cytidine 5'-diphospho)-2-C-methyl-D-erythritol => 2-C-methyl-D-erythritol 2,4-cyclodiphosphate + CMP  (cytosol)
   Genes: WP_040086750.1

10. 2C-methyl-D-erythritol 2,4 cyclodiphosphate dehydratase (MECDPDH2)
   2-C-methyl-D-erythritol 2,4-cyclodiphosphate + Nicotinamide adenine dinucleotide - reduced => 1-hydroxy-2-methyl-2-(E)-butenyl 4-diphosphate + H2O + Nicotinamide adenine dinucleotide  (cytosol)
   Genes: WP_040086092.1

11. 1-hydroxy-2-methyl-2-(E)-butenyl 4-diphosphate reductase (dmpp) (DMPPS), EC 1.17.1.2
   H+ + 1-hydroxy-2-methyl-2-(E)-butenyl 4-diphosphate + Nicotinamide adenine dinucleotide - reduced => Dimethylallyl diphosphate + H2O + Nicotinamide adenine dinucleotide  (cytosol)
   Genes: WP_040085444.1 or WP_040085734.1

12. Dimethylallyltranstransferase (DMATT), EC 2.5.1.1
   Dimethylallyl diphosphate + Isopentenyl diphosphate => Geranyl diphosphate + Diphosphate  (cytosol)
   Genes: WP_040084602.1 or WP_040084803.1 or WP_040086238.1

13. Geranyltranstransferase (GRTT), EC 2.5.1.10
   Geranyl diphosphate + Isopentenyl diphosphate => Farnesyl diphosphate + Diphosphate  (cytosol)
   Genes: WP_040084602.1 or WP_040084803.1 or WP_040085420.1

14. Octaprenyl pyrophosphate synthase (OCTDPS), EC 2.5.1.90
   Farnesyl diphosphate + 5 Isopentenyl diphosphate => All-trans-Octaprenyl diphosphate + 5 Diphosphate  (cytosol)
   Genes: WP_040084803.1

15. 1,4-dihydroxy-2-naphthoate octaprenyltransferase (DHNAOT)
   1,4-Dihydroxy-2-naphthoate + All-trans-Octaprenyl diphosphate => 2-Demethylmenaquinone 8 + CO2 + H+ + Diphosphate  (cytosol)
   Genes: WP_082028334.1

16. S-adenosylmethione:2-demethylmenaquinone methyltransferase (AMMQT8_2)
   2-Demethylmenaquinone 8 + S-Adenosyl-L-methionine => S-Adenosyl-L-homocysteine + H+ + Menaquinone 8  (cytosol)
   Genes: WP_040085356.1

17. Isopentenyl-diphosphate D-isomerase (IPDDI), EC 5.3.3.2
   Isopentenyl diphosphate <=> Dimethylallyl diphosphate  (cytosol)
   Genes: WP_040086400.1 or WP_082028392.1

18. 1-hydroxy-2-methyl-2-(E)-butenyl 4-diphosphate reductase (ipdp) (IPDPS), EC 1.17.1.2
   H+ + 1-hydroxy-2-methyl-2-(E)-butenyl 4-diphosphate + Nicotinamide adenine dinucleotide - reduced => H2O + Isopentenyl diphosphate + Nicotinamide adenine dinucleotide  (cytosol)
   Genes: WP_040085444.1 or WP_040085734.1

19. Pyridoxine 5'-phosphate synthase (PDX5PS)
   1-deoxy-D-xylulose 5-phosphate + Nicotinamide adenine dinucleotide + O-Phospho-4-hydroxy-L-threonine => CO2 + H+ + 2 H2O + Nicotinamide adenine dinucleotide - reduced + Pyridoxine 5'-phosphate + Phosphate  (cytosol)

20. Pyridoxine 5'-phosphate oxidase (PDX5POi), EC 1.4.3.5
   O2 + Pyridoxine 5'-phosphate => Hydrogen peroxide + Pyridoxal 5'-phosphate  (cytosol)
   Genes: WP_040085902.1

21. Alanine transaminase (ALATA_L2)
   L-Alanine + Pyridoxal 5'-phosphate => Pyridoxamine 5'-phosphate + Pyruvate  (cytosol)

22. Hypothetical enyme (HYPOE), EC 3.1.3.74
   H2O + Pyridoxamine 5'-phosphate => Phosphate + Pyridoxamine  (cytosol)
   Genes: WP_040087542.1

23. Pyridoxamine 5'-phosphate oxidase (PYAM5PO), EC 1.4.3.5
   H2O + O2 + Pyridoxamine 5'-phosphate => Hydrogen peroxide + Ammonium + Pyridoxal 5'-phosphate  (cytosol)
   Genes: WP_040085902.1

24. Pyridoxal 5-phosphate phosphatase (PYDXPP), EC 3.1.3.74
   H2O + Pyridoxal 5'-phosphate => Phosphate + Pyridoxal  (cytosol)
   Genes: WP_040086960.1 or WP_040087542.1 or WP_040087555.1

25. Pyridoxal kinase (PYDXK), EC 2.7.1.35
   ATP + Pyridoxal => ADP + H+ + Pyridoxal 5'-phosphate  (cytosol)

26. Pyridoxine 5-phosphate phosphatase (PDXPP), EC 3.1.3.74
   H2O + Pyridoxine 5'-phosphate => Phosphate + Pyridoxine  (cytosol)
   Genes: WP_040086960.1 or WP_040087542.1 or WP_040087555.1

27. Pyridoxine kinase (PYDXNK), EC 2.7.1.35
   ATP + Pyridoxine => ADP + H+ + Pyridoxine 5'-phosphate  (cytosol)

28. Thiazole phosphate synthesis (THZPSN)
   ATP + L-Cysteine + 1-deoxy-D-xylulose 5-phosphate + L-Tyrosine => 4-Methyl-5-(2-phosphoethyl)-thiazole + L-Alanine + AMP + CO2 + H+ + H2O + Diphosphate + 4-Hydroxy-benzyl alcohol  (cytosol)
   Genes: WP_040086115.1

29. Thiamine-phosphate diphosphorylase (TMPPP), EC 2.5.1.3
   2-Methyl-4-amino-5-hydroxymethylpyrimidine diphosphate + 4-Methyl-5-(2-phosphoethyl)-thiazole + H+ => Diphosphate + Thiamin monophosphate  (cytosol)
   Genes: WP_040086114.1

30. Thiamine-phosphate kinase (TMPK), EC 2.7.4.16
   ATP + Thiamin monophosphate => ADP + Thiamine diphosphate  (cytosol)
   Genes: WP_052437780.1

31. 2-oxoglutarate decarboxylase (OXGDC2), EC 4.1.1.71
   2-Oxoglutarate + H+ + Thiamine diphosphate => CO2 + Succinate semialdehyde-thiamin diphosphate anion  (cytosol)
   Genes: WP_040084799.1

32. 2-succinyl-6-hydroxy-2,4-cyclohexadiene 1-carboxylate synthase (SHCHCS2)
   Isochorismate + Succinate semialdehyde-thiamin diphosphate anion => 2-Succinyl-6-hydroxy-2,4-cyclohexadiene-1-carboxylate + Pyruvate + Thiamine diphosphate  (cytosol)
   Genes: WP_040084799.1

33. O-succinylbenzoate-CoA synthase (SUCBZS), EC 4.2.1.113
   2-Succinyl-6-hydroxy-2,4-cyclohexadiene-1-carboxylate => H2O + O-Succinylbenzoate  (cytosol)
   Genes: WP_040084798.1

34. O-succinylbenzoate-CoA ligase (SUCBZL), EC 6.2.1.26
   ATP + Coenzyme A + O-Succinylbenzoate => AMP + Diphosphate + O-Succinylbenzoyl-CoA  (cytosol)
   Genes: WP_040084795.1 or WP_052437663.1

35. Naphthoate synthase (NPHS), EC 4.1.3.36
   O-Succinylbenzoyl-CoA => Coenzyme A + 1,4-Dihydroxy-2-naphthoate  (cytosol)
   Genes: WP_040084796.1

36. 4-amino-2-methyl-5-phosphomethylpyrimidine synthetase (AMPMS)
   5-amino-1-(5-phospho-D-ribosyl)imidazole + H2O => 4-Amino-2-methyl-5-phosphomethylpyrimidine + 2 Formate + 4 H+  (cytosol)
   Genes: WP_040086112.1

37. Phosphomethylpyrimidine kinase (PMPK), EC 2.7.4.7
   4-Amino-2-methyl-5-phosphomethylpyrimidine + ATP => 2-Methyl-4-amino-5-hydroxymethylpyrimidine diphosphate + ADP  (cytosol)
   Genes: WP_040085821.1

38. 4-amino-2-methyl-5-phosphomethylpyrimidine synthetase (AMPMS2)
   5-amino-1-(5-phospho-D-ribosyl)imidazole + H2O + Nicotinamide adenine dinucleotide => 4-Amino-2-methyl-5-phosphomethylpyrimidine + 2 Formate + 3 H+ + Nicotinamide adenine dinucleotide - reduced  (cytosol)
   Genes: WP_040086112.1

39. Aspartate 1-decarboxylase (ASP1DC), EC 4.1.1.15
   L-Aspartate + H+ => Beta-Alanine + CO2  (cytosol)
   Genes: WP_040084831.1

40. Pantothenate synthase (PANTS), EC 6.3.2.1
   Beta-Alanine + ATP + (R)-Pantoate => AMP + H+ + (R)-Pantothenate + Diphosphate  (cytosol)
   Genes: WP_052437640.1

41. Pantothenate kinase (PNTK), EC 2.7.1.33
   ATP + (R)-Pantothenate => D-4'-Phosphopantothenate + ADP + H+  (cytosol)
   Genes: WP_040087323.1

42. Phosphopantothenate-cysteine ligase (PPNCL2), EC 6.3.2.5
   D-4'-Phosphopantothenate + CTP + L-Cysteine => N-((R)-4-Phosphopantothenoyl)-L-cysteine + CMP + H+ + Diphosphate  (cytosol)
   Genes: WP_040085924.1

43. Phosphopantothenoylcysteine decarboxylase (PPCDC), EC 4.1.1.36
   N-((R)-4-Phosphopantothenoyl)-L-cysteine + H+ => CO2 + Pantetheine 4'-phosphate  (cytosol)
   Genes: WP_040085924.1

44. Pantetheine-phosphate adenylyltransferase (PTPATi), EC 2.7.7.3
   ATP + H+ + Pantetheine 4'-phosphate => Dephospho-CoA + Diphosphate  (cytosol)
   Genes: WP_040085714.1

45. Dephospho-CoA kinase (DPCOAK), EC 2.7.1.24
   ATP + Dephospho-CoA => ADP + Coenzyme A + H+  (cytosol)
   Genes: WP_040085736.1

46. L-aspartate oxidase (ASPO5), EC 1.5.99
   L-Aspartate + Fumarate => H+ + Iminoaspartate + Succinate  (cytosol)

47. Quinolinate synthase (QULNS), EC 2.5.1.72
   Dihydroxyacetone phosphate + Iminoaspartate => 2 H2O + Phosphate + Quinolinate  (cytosol)
   Genes: WP_082028366.1

48. Nicotinate-nucleotide diphosphorylase (carboxylating) (NNDPR), EC 2.4.2.19
   2 H+ + 5-Phospho-alpha-D-ribose 1-diphosphate + Quinolinate => CO2 + Nicotinate D-ribonucleotide + Diphosphate  (cytosol)
   Genes: WP_040086180.1

49. Biotin synthase (ala-L producing) (BTS2)
   L-Cysteine + Dethiobiotin => L-Alanine + Biotin + 2 H+  (cytosol)
   Genes: WP_040084518.1

50. Biotin synthase (BTS3r), EC 2.8.1.6
   Dethiobiotin + 2 Sulfur <=> Biotin + Hydrogen sulfide  (cytosol)
   Genes: WP_040084518.1

51. Chorismate pyruvate lyase (CHRPL), EC 4.1.3.40
   Chorismate => 4-Hydroxybenzoate + Pyruvate  (cytosol)

52. 3,4-Dihydroxy-2-butanone-4-phosphate synthase (DB4PS), EC 4.1.99.12
   D-Ribulose 5-phosphate => 3,4-dihydroxy-2-butanone 4-phosphate + Formate + H+  (cytosol)

53. Riboflavin synthase (RBFSa), EC 2.5.1.78
   4-(1-D-Ribitylamino)-5-aminouracil + 3,4-dihydroxy-2-butanone 4-phosphate => 6,7-Dimethyl-8-(1-D-ribityl)lumazine + 2 H2O + Phosphate  (cytosol)
   Genes: WP_040085913.1 and WP_040085914.1

54. Riboflavin synthase (RBFSb), EC 2.5.1.9
   2 6,7-Dimethyl-8-(1-D-ribityl)lumazine => 4-(1-D-Ribitylamino)-5-aminouracil + Riboflavin  (cytosol)
   Genes: WP_040085913.1 and WP_040085914.1

55. Riboflavin kinase (RBFK), EC 2.7.1.26
   ATP + Riboflavin => ADP + FMN + H+  (cytosol)
   Genes: WP_040086066.1

56. FMN adenylyltransferase (FMNAT), EC 2.7.7.2
   ATP + FMN + H+ => Flavin adenine dinucleotide oxidized + Diphosphate  (cytosol)
   Genes: WP_040086066.1

57. FMN reductase (FMNRx), EC 1.5.1.42
   FMN + H+ + Nicotinamide adenine dinucleotide - reduced => Reduced FMN + Nicotinamide adenine dinucleotide  (cytosol)
   Genes: WP_040085363.1 or WP_040085956.1 or WP_040087753.1 or WP_052437925.1

58. FMN reductase (FMNRx2), EC 1.5.1.39
   FMN + H+ + Nicotinamide adenine dinucleotide phosphate - reduced => Reduced FMN + Nicotinamide adenine dinucleotide phosphate  (cytosol)
   Genes: WP_040085363.1 or WP_040085956.1 or WP_052437925.1

59. Erythrose 4-phosphate dehydrogenase (E4PD), EC 1.2.1.72
   D-Erythrose 4-phosphate + H2O + Nicotinamide adenine dinucleotide <=> 4-Phospho-D-erythronate + 2 H+ + Nicotinamide adenine dinucleotide - reduced  (cytosol)
   Genes: WP_040085907.1

60. Erythronate 4-phosphate (4per) dehydrogenase (PERD), EC 1.1.1.290
   4-Phospho-D-erythronate + Nicotinamide adenine dinucleotide <=> H+ + Nicotinamide adenine dinucleotide - reduced + 2-Oxo-3-hydroxy-4-phosphobutanoate  (cytosol)

61. O-Phospho-4-hydroxy-L-threonine:2-oxoglutarate aminotransferase (OHPBAT), EC 2.6.1.52
   L-Glutamate + 2-Oxo-3-hydroxy-4-phosphobutanoate <=> 2-Oxoglutarate + O-Phospho-4-hydroxy-L-threonine  (cytosol)
   Genes: WP_040087274.1

62. 4-Hydroxy-L-threonine synthase (4HTHRS), EC 4.2.3.1
   H2O + O-Phospho-4-hydroxy-L-threonine => 4-Hydroxy-L-threonine + Phosphate  (cytosol)
   Genes: WP_040087524.1

63. 4-Hydroxy-L-threonine kinase (4HTHRK), EC 2.7.1
   4-Hydroxy-L-threonine + ATP => ADP + H+ + O-Phospho-4-hydroxy-L-threonine  (cytosol)

64. FAD reductase (FADRx), EC 1.5.1.45
   Flavin adenine dinucleotide oxidized + H+ + Nicotinamide adenine dinucleotide - reduced => Flavin adenine dinucleotide reduced + Nicotinamide adenine dinucleotide  (cytosol)
   Genes: WP_040085822.1 or WP_052437925.1

65. Fe(III) reduction (FE3Ri)
   Flavin adenine dinucleotide reduced + 2 Fe3+ => Flavin adenine dinucleotide oxidized + 2 Fe2+ + 2 H+  (cytosol)
   Genes: WP_052437925.1

66. Ferrochelatase (FCLT), EC 4.99.1.1
   Fe2+ + Protoporphyrin => 2 H+ + Protoheme  (cytosol)
   Genes: WP_040085845.1

67. Sirohydrochlorin ferrochelatase (SHCHF), EC 4.99.1.4
   Fe2+ + Sirohydrochlorin => 3 H+ + Siroheme  (cytosol)
   Genes: WP_082028524.1

68. GDP diphosphokinase (GDPDPK), EC 2.7.6.5
   ATP + GDP => AMP + H+ + Guanosine 3',5'-bis(diphosphate)  (cytosol)
   Genes: WP_040085693.1

69. Guanosine-3',5'-bis(diphosphate) 3'-diphosphatase (PPGPPDP), EC 3.1.7.2
   H2O + Guanosine 3',5'-bis(diphosphate) => GDP + Diphosphate  (cytosol)
   Genes: WP_040085397.1 or WP_040085693.1

70. Glutathione oxidoreductase (GTHOr), EC 1.8.1.7
   Oxidized glutathione + H+ + Nicotinamide adenine dinucleotide phosphate - reduced <=> 2 Reduced glutathione + Nicotinamide adenine dinucleotide phosphate  (cytosol)
   Genes: WP_040086089.1

71. GTP cyclohydrolase I (GTPCI), EC 3.5.4.16
   GTP + H2O => 2-Amino-4-hydroxy-6-(erythro-1,2,3-trihydroxypropyl)dihydropteridine triphosphate + Formate + H+  (cytosol)
   Genes: WP_040086790.1

72. Dihydroneopterin triphosphate pyrophosphatase (DNTPPA), EC 3.6.1.67
   2-Amino-4-hydroxy-6-(erythro-1,2,3-trihydroxypropyl)dihydropteridine triphosphate + H2O => Dihydroneopterin monophosphate + H+ + Diphosphate  (cytosol)
   Genes: WP_040085325.1 or WP_040085701.1 or WP_082028395.1

73. Dihydroneopterin monophosphate dephosphorylase (DNMPPA), EC 3.6.1.-
   Dihydroneopterin monophosphate + H2O => Dihydroneopterin + Phosphate  (cytosol)
   Genes: WP_040085325.1 or WP_040086776.1 or WP_082028395.1

74. Dihydroneopterin aldolase reversible (DHNPA2r), EC 4.1.2.25
   Dihydroneopterin <=> 6-hydroxymethyl dihydropterin + Glycolaldehyde  (cytosol)
   Genes: WP_040086786.1

75. 6-hydroxymethyl-dihydropterin pyrophosphokinase (HPPK2), EC 2.7.6.3
   6-hydroxymethyl dihydropterin + ATP => 6-hydroxymethyl-dihydropterin pyrophosphate + AMP + H+  (cytosol)

76. GTP cyclohydrolase II (25drapp) (GTPCII2), EC 3.5.4.25
   GTP + 3 H2O => 2,5-Diamino-6-(ribosylamino)-4-(3H)-pyrimidinone 5'-phosphate + Formate + 2 H+ + Diphosphate  (cytosol)

77. Diaminohydroxyphosphoribosylaminopryrimidine deaminase (25drapp) (DHPPDA2), EC 3.5.4.26
   2,5-Diamino-6-(ribosylamino)-4-(3H)-pyrimidinone 5'-phosphate + H+ + H2O => 5-Amino-6-(5'-phosphoribosylamino)uracil + Ammonium  (cytosol)
   Genes: WP_040085915.1

78. 5-amino-6-(5-phosphoribosylamino)uracil reductase (APRAUR), EC 1.1.1.193
   5-Amino-6-(5'-phosphoribosylamino)uracil + H+ + Nicotinamide adenine dinucleotide phosphate - reduced => 5-Amino-6-(5'-phosphoribitylamino)uracil + Nicotinamide adenine dinucleotide phosphate  (cytosol)
   Genes: WP_040085982.1

79. Pyrimidine phosphatase (PMDPHT), EC 3.1.3.-
   5-Amino-6-(5'-phosphoribitylamino)uracil + H2O => 4-(1-D-Ribitylamino)-5-aminouracil + Phosphate  (cytosol)

80. GTP diphosphokinase (GTPDPK), EC 2.7.6.5
   ATP + GTP => AMP + Guanosine 3'-diphosphate 5'-triphosphate + H+  (cytosol)
   Genes: WP_040085964.1 or WP_040086188.1

81. Guanosine 3'-diphosphate 5'-triphosphate 3'-diphosphatase (GDPTPDP), EC 3.1.7.2
   Guanosine 3'-diphosphate 5'-triphosphate + H2O => GTP + Diphosphate  (cytosol)
   Genes: WP_040085397.1 or WP_040085693.1

82. Hydroxymethylpyrimidine kinase (ATP) (HMPK1), EC 2.7.1.49
   4-Amino-5-hydroxymethyl-2-methylpyrimidine + ATP => 4-Amino-2-methyl-5-phosphomethylpyrimidine + ADP + H+  (cytosol)
   Genes: WP_040085821.1

83. Isochorismate synthase (ICHORS), EC 5.4.4.2
   Chorismate <=> Isochorismate  (cytosol)
   Genes: WP_040085691.1

84. Isochorismatase (ICHORT), EC 3.3.2.1
   H2O + Isochorismate => 2,3-Dihydro-2,3-dihydroxybenzoate + Pyruvate  (cytosol)

85. 2,3-dihydro-2,3-dihydroxybenzoate dehydrogenase (DHBD), EC 1.3.1.28
   2,3-Dihydro-2,3-dihydroxybenzoate + Nicotinamide adenine dinucleotide <=> 2,3-Dihydroxybenzoate + H+ + Nicotinamide adenine dinucleotide - reduced  (cytosol)
   Genes: WP_082028438.1

86. 2,3-dihydroxybenzoate adenylate synthase (DHBS), EC 2.7.7.58
   2,3-Dihydroxybenzoate + ATP + H+ => (2,3-Dihydroxybenzoyl)adenylate + Diphosphate  (cytosol)

87. Enterochelin synthase (ENTCS)
   3 (2,3-Dihydroxybenzoyl)adenylate + 3 L-seryl-AMP => 6 AMP + Enterochelin + 9 H+  (cytosol)
   Genes: WP_040086969.1

88. 3-methyl-2-oxobutanoate hydroxymethyltransferase (MOHMT), EC 2.1.2.11
   3-Methyl-2-oxobutanoate + H2O + 5,10-Methylenetetrahydrofolate => 2-Dehydropantoate + 5,6,7,8-Tetrahydrofolate  (cytosol)
   Genes: WP_040084566.1

89. 2-dehydropantoate 2-reductase (DPR), EC 1.1.1.169
   2-Dehydropantoate + H+ + Nicotinamide adenine dinucleotide phosphate - reduced => Nicotinamide adenine dinucleotide phosphate + (R)-Pantoate  (cytosol)
   Genes: WP_040085490.1

90. NAD diphosphatase (NADDP), EC 3.6.1.9
   H2O + Nicotinamide adenine dinucleotide => AMP + 2 H+ + NMN  (cytosol)
   Genes: WP_040085117.1 or WP_040085648.1

91. NAD kinase (NADK), EC 2.7.1.23
   ATP + Nicotinamide adenine dinucleotide => ADP + H+ + Nicotinamide adenine dinucleotide phosphate  (cytosol)
   Genes: WP_040085779.1

92. NAD nucleosidase (NADN), EC 3.5.1.-
   H2O + Nicotinamide adenine dinucleotide => ADPribose + H+ + Nicotinamide  (cytosol)

93. Nicotinamidase (NNAM), EC 3.5.1.19
   H2O + Nicotinamide => Nicotinate + Ammonium  (cytosol)
   Genes: WP_040087619.1

94. Nicotinic acid mononucleotide pyrophosphorylase (NAMNPP), EC 6.3.4.21
   ATP + H2O + Nicotinate + 5-Phospho-alpha-D-ribose 1-diphosphate => ADP + Nicotinate D-ribonucleotide + Phosphate + Diphosphate  (cytosol)
   Genes: WP_082028515.1

95. NAD synthase (nh3) (NADS1), EC 6.3.1.5
   ATP + Deamino-NAD+ + Ammonium => AMP + H+ + Nicotinamide adenine dinucleotide + Diphosphate  (cytosol)
   Genes: WP_040085640.1 or WP_040086639.1

96. (L-seryl)adenylate synthase (SERASr)
   ATP + H+ + L-Serine <=> Diphosphate + L-seryl-AMP  (cytosol)
   Genes: WP_040086807.1 or WP_052437854.1

97. Coproporphyrinogen oxidase (O2 required) (CPPPGO), EC 1.3.3.3
   Coproporphyrinogen III + 2 H+ + O2 => 2 CO2 + 2 H2O + Protoporphyrinogen IX  (cytosol)
   Genes: WP_040086389.1

98. Protoporphyrinogen oxidase (aerobic) (PPPGO), EC 1.3.3.4
   1.5 O2 + Protoporphyrinogen IX => 3 H2O + Protoporphyrin  (cytosol)
   Genes: WP_040084780.1 or WP_040087365.1

99. Glutamate-1-semialdehyde aminotransferase (G1SAT), EC 5.4.3.8
   L-Glutamate 1-semialdehyde <=> 5-Amino-4-oxopentanoate  (cytosol)
   Genes: WP_040087217.1

100. Porphobilinogen synthase (PPBNGS), EC 4.2.1.24
   2 5-Amino-4-oxopentanoate => H+ + 2 H2O + Porphobilinogen  (cytosol)
   Genes: WP_040087213.1

101. Hydroxymethylbilane synthase (HMBS), EC 4.3.1.8
   H2O + 4 Porphobilinogen => Hydroxymethylbilane + 4 Ammonium  (cytosol)
   Genes: WP_040084768.1

102. Uroporphyrinogen-III synthase (UPP3S), EC 4.2.1.75
   Hydroxymethylbilane => H2O + Uroporphyrinogen III  (cytosol)
   Genes: WP_040084775.1

103. Uroporphyrinogen methyltransferase (UPP3MT), EC 2.1.1.107
   2 S-Adenosyl-L-methionine + Uroporphyrinogen III => 2 S-Adenosyl-L-homocysteine + Dihydrosirohydrochlorin + H+  (cytosol)
   Genes: WP_082028524.1

104. Sirohydrochlorin dehydrogenase (NAD) (SHCHD2), EC 1.3.1.76
   Dihydrosirohydrochlorin + Nicotinamide adenine dinucleotide => H+ + Nicotinamide adenine dinucleotide - reduced + Sirohydrochlorin  (cytosol)
   Genes: WP_082028524.1

105. SHCHD3
   Dihydrosirohydrochlorin + Nicotinamide adenine dinucleotide => H+ + Nicotinamide adenine dinucleotide - reduced + Sirohydrochlorin 2  (cytosol)
   Genes: WP_082028524.1

106. Uroporphyrinogen decarboxylase (uroporphyrinogen III) (UPPDC1), EC 4.1.1.37
   4 H+ + Uroporphyrinogen III => 4 CO2 + Coproporphyrinogen III  (cytosol)
   Genes: WP_040084779.1

107. Glutamyl-tRNA reductase (GLUTRR), EC 1.2.1.70
   L-Glutamyl-tRNA(Glu) + H+ + Nicotinamide adenine dinucleotide phosphate - reduced => L-Glutamate 1-semialdehyde + Nicotinamide adenine dinucleotide phosphate + TRNA (Glu)  (cytosol)
   Genes: WP_040084767.1

108. Glutamyl-tRNA synthetase (GLUTRS), EC 6.1.1.24
   ATP + L-Glutamate + TRNA (Glu) => AMP + L-Glutamyl-tRNA(Glu) + Diphosphate  (cytosol)
   Genes: WP_040084659.1